One subsystem of EMBL GEMs Verrucosispora maris AB 18 032, a genome-scale metabolic model of Verrucosispora maris AB 18 032: 3 reactions and 2 genes.
The model file names no subsystems; reactions are grouped by the subsystem or pathway that their identifiers have in BiGG, VMH, KEGG or MetaCyc, so a group may be only a fragment of its pathway.

1. DCTP deaminase, EC 3.5.4.13
   CTP + H+ + H2O => Ammonium + UTP  (cytosol)
   Genes: WP_013730777.1

2. ITP:cytidine 5'-phosphotransferase, EC 2.7.1.48
   Cytidine + ITP => CMP + H+ + IDP  (cytosol)
   Genes: WP_013735783.1

3. Uridine kinase (ITP:Uridine), EC 2.7.1.48
   ITP + Uridine => H+ + IDP + UMP  (cytosol)
   Genes: WP_013735783.1

Genes: WP_013730777.1, WP_013735783.1

Subsystem: Pyrimidine metabolism